Tricarboxylic acid cycle in Oryctolagus cuniculus

Class: Carbohydrate metabolism. Proteins placed by automatic annotation (unreviewed entries).

Sub-pathway: isocitrate from oxaloacetate
Step 1 of 2: citrate synthase (unknown stereospecificity) (EC 2.3.3.16); citrate (Si)-synthase (EC 2.3.3.1). Genes: CS (A0A5F9DU85)
  oxaloacetate + acetyl-CoA + H2O = citrate + CoA + H(+) [RHEA:16845]
Step 2 of 2: aconitate hydratase (EC 4.2.1.3). Genes: ENSOCUG00000021368.3 (G1TUX2)
  citrate = D-threo-isocitrate [RHEA:10336]

Sub-pathway: succinyl-CoA from 2-oxoglutarate (dehydrogenase route)
Step 1 of 1: dihydrolipoyllysine-residue succinyltransferase (EC 2.3.1.61). Genes: DLST (G1T9T5)
  N(6)-[(R)-dihydrolipoyl]-L-lysyl-[protein] + succinyl-CoA = N(6)-[(R)-S(8)-succinyldihydrolipoyl]-L-lysyl-[protein] + CoA [RHEA:15213]

Sub-pathway: succinate from succinyl-CoA (ligase route)
Step 1 of 1: succinate--CoA ligase (ADP-forming) (EC 6.2.1.5). Genes: SUCLA2 (G1U276)
  succinate + ATP + CoA = succinyl-CoA + ADP + phosphate [RHEA:17661]
Step 1 of 1: succinate--CoA ligase (ADP-forming) (EC 6.2.1.5); succinate--CoA ligase (GDP-forming) (EC 6.2.1.4). Genes: SUCLG1 (G1SKD9)
  succinate + ATP + CoA = succinyl-CoA + ADP + phosphate [RHEA:17661]
  GTP + succinate + CoA = succinyl-CoA + GDP + phosphate [RHEA:22120]
Step 1 of 1: succinate--CoA ligase (GDP-forming) (EC 6.2.1.4). Genes: SUCLG2 (G1T361)
  GTP + succinate + CoA = succinyl-CoA + GDP + phosphate [RHEA:22120]

Sub-pathway: fumarate from succinate (eukaryal route)
Step 1 of 1: succinate dehydrogenase (EC 1.3.5.1). Genes: SDHB (Q0QEY9), ENSOCUG00000035288.1 (A0A5F9CBI8)
  a quinone + succinate = fumarate + a quinol [RHEA:40523]
  (R)-malate + a quinone = enol-oxaloacetate + a quinol [RHEA:79827]
  (S)-malate + a quinone = enol-oxaloacetate + a quinol [RHEA:79831]
Step 1 of 1: succinate dehydrogenase (EC 1.3.5.1). Genes: SDHA (Q0QF14)
  a quinone + succinate = fumarate + a quinol [RHEA:40523]
  (R)-malate + a quinone = enol-oxaloacetate + a quinol [RHEA:79827]
  (S)-malate + a quinone = enol-oxaloacetate + a quinol [RHEA:79831]
  a ubiquinone + succinate = a ubiquinol + fumarate [RHEA:13713]
Step 1 of 1: succinate dehydrogenase (EC 1.3.5.1). Genes: SDHA (G1U7G6)
  a quinone + succinate = fumarate + a quinol [RHEA:40523]
  (S)-malate + a quinone = enol-oxaloacetate + a quinol [RHEA:79831]
  (R)-malate + a quinone = enol-oxaloacetate + a quinol [RHEA:79827]
  a ubiquinone + succinate = a ubiquinol + fumarate [RHEA:13713]

Sub-pathway: (S)-malate from fumarate
Step 1 of 1: fumarate hydratase (EC 4.2.1.2). Genes: ENSOCUG00000027746.3 (G1SXZ7), FH (G1TUE0), ENSOCUG00000025363.2 (G1TVI3)
  (S)-malate = fumarate + H2O [RHEA:12460]

Not placed at a step:
Other members. Genes: CS (G1SSK8)
